Valine, leucine and isoleucine degradation in Nitrosomonas marina Nm22
Subsystem of EMBL GEMs Nitrosomonas marina Nm22, a genome-scale metabolic model of Nitrosomonas marina Nm22. It holds 3 reactions and 3 genes.
The model file names no subsystems; reactions are grouped by the subsystem or pathway that their identifiers have in BiGG, VMH, KEGG or MetaCyc, so a group may be only a fragment of its pathway.

reaction | equation | compartment | EC | gene rule | PMID
2 Methylprop 2 enoyl CoA  2 Methylbut 2 enoyl CoA | H2O + Trans-2-Methylbut-2-enoyl-CoA <-> (S)-3-Hydroxy-2-methylbutyryl-CoA | cytosol | 4.2.1.17 | - | -
3 hydroxyacyl CoA dehydrogenase  2 Methylacetoacetyl CoA | NAD+ + (S)-3-Hydroxy-2-methylbutyryl-CoA <-> H+ + NADH + 2-Methyl-3-acetoacetyl-CoA | cytosol | 1.1.1.35 | WP_090630367.1 | -
2-Methylacetyl-CoA thiolase | CoA + 2-Methyl-3-acetoacetyl-CoA -> Acetyl-CoA + Propanoyl-CoA | cytosol | 2.3.1.9 | WP_090627013.1 or WP_090629951.1 | -